Coenzyme metabolism > molybdenum cofactor biosynthesis > molybdopterin biosynthesis > molybdopterin synthase complex > sulfur carrier component CNX7
Lotus japonicus, MapMan bin assignment (PLAZA 5.0)

Identifier: 7.1.2.2.2
Parent bin: Coenzyme metabolism > molybdenum cofactor biosynthesis > molybdopterin biosynthesis > molybdopterin synthase complex

Genes assigned to this bin (2):
- Lj3g0024983
- Lj3g0021440
